A KEGG organism pathway
Organism: Vescimonas fastidiosa (Prokaryotes > Bacteria > Clostridia > Vescimonas)
Genes are placed on KEGG's reference pathway by orthology. The organism may not use every step.

[Genes]
htpG (MM35RIKEN_21320): chaperone protein HtpG [K04079]
MM35RIKEN_t00290: tRNA-Met [K14230]
MM35RIKEN_t00380: tRNA-Met [K14230]
MM35RIKEN_t00460: tRNA-Met [K14230]
dnaK (MM35RIKEN_15000): chaperone protein DnaK [K04043]
groL (MM35RIKEN_15100): 60 kDa chaperonin [K04077; EC 5.6.1.7]

Name of this pathway: Integrated stress response (ISR) signaling pathway - Vescimonas fastidiosa
KEGG pathway vfa04156
Class: Cellular Processes > Cell growth and death
